A KEGG organism pathway
Organism: Clostridium drakei (Prokaryotes > Bacteria > Clostridia > Clostridium)
Projected from a reference pathway through KEGG orthologs, so not all of it need apply to this organism.

Reaction sequence 1 (genes listed for only part of it):
1. 5-Phospho-alpha-D-ribose 1-diphosphate + L-Glutamine => 5-Phosphoribosylamine. 5-Phosphoribosylamine + Diphosphate + L-Glutamate <=> L-Glutamine + 5-Phospho-alpha-D-ribose 1-diphosphate + H2O (R01072, EC 2.4.2.14). Catalysed by amidophosphoribosyltransferase: B9W14_02225.
2. 5-Phosphoribosylamine => 5'-Phosphoribosylglycinamide. ATP + 5-Phosphoribosylamine + Glycine <=> ADP + Orthophosphate + 5'-Phosphoribosylglycinamide (R04144, EC 6.3.4.13). Catalysed by phosphoribosylamine---glycine ligase: B9W14_02245.
3. 5'-Phosphoribosylglycinamide => 5'-Phosphoribosyl-N-formylglycinamide. 10-Formyltetrahydrofolate + 5'-Phosphoribosylglycinamide <=> Tetrahydrofolate + 5'-Phosphoribosyl-N-formylglycinamide (R04325, EC 2.1.2.2). Catalysed by phosphoribosylglycinamide formyltransferase 1: B9W14_02235.
4. 5'-Phosphoribosyl-N-formylglycinamide => 2-(Formamido)-N1-(5'-phosphoribosyl)acetamidine. ATP + 5'-Phosphoribosyl-N-formylglycinamide + L-Glutamine + H2O <=> ADP + Orthophosphate + 2-(Formamido)-N1-(5'-phosphoribosyl)acetamidine + L-Glutamate (R04463, EC 6.3.5.3). Catalysed by phosphoribosylformylglycinamidine synthase: B9W14_04760.
5. 2-(Formamido)-N1-(5'-phosphoribosyl)acetamidine => Aminoimidazole ribotide. ATP + 2-(Formamido)-N1-(5'-phosphoribosyl)acetamidine <=> ADP + Orthophosphate + Aminoimidazole ribotide (R04208, EC 6.3.3.1). Catalysed by phosphoribosylformylglycinamidine cyclo-ligase: B9W14_02230.
6. Aminoimidazole ribotide => 5-Carboxyamino-1-(5-phospho-D-ribosyl)imidazole. Reaction R07404. No gene is listed for this step.
7. 5-Carboxyamino-1-(5-phospho-D-ribosyl)imidazole <=> 1-(5-Phospho-D-ribosyl)-5-amino-4-imidazolecarboxylate (R07405, EC 5.4.99.18). Catalysed by 5-(carboxyamino)imidazole ribonucleotide mutase: B9W14_02215.
8. 1-(5-Phospho-D-ribosyl)-5-amino-4-imidazolecarboxylate <=> 1-(5'-Phosphoribosyl)-5-amino-4-(N-succinocarboxamide)-imidazole. ATP + 1-(5-Phospho-D-ribosyl)-5-amino-4-imidazolecarboxylate + L-Aspartate <=> ADP + Orthophosphate + 1-(5'-Phosphoribosyl)-5-amino-4-(N-succinocarboxamide)-imidazole (R04591, EC 6.3.2.6). Catalysed by phosphoribosylaminoimidazole-succinocarboxamide synthase: B9W14_02220.
9. 1-(5'-Phosphoribosyl)-5-amino-4-(N-succinocarboxamide)-imidazole <=> 1-(5'-Phosphoribosyl)-5-amino-4-imidazolecarboxamide. 1-(5'-Phosphoribosyl)-5-amino-4-(N-succinocarboxamide)-imidazole <=> Fumarate + 1-(5'-Phosphoribosyl)-5-amino-4-imidazolecarboxamide (R04559, EC 4.3.2.2). Catalysed by adenylosuccinate lyase: B9W14_05770.
10. 1-(5'-Phosphoribosyl)-5-amino-4-imidazolecarboxamide => 1-(5'-Phosphoribosyl)-5-formamido-4-imidazolecarboxamide. 10-Formyltetrahydrofolate + 1-(5'-Phosphoribosyl)-5-amino-4-imidazolecarboxamide <=> Tetrahydrofolate + 1-(5'-Phosphoribosyl)-5-formamido-4-imidazolecarboxamide (R04560, EC 2.1.2.3). Catalysed by phosphoribosylaminoimidazolecarboxamide formyltransferase / IMP cyclohydrolase: B9W14_02240, B9W14_12700.
11. 1-(5'-Phosphoribosyl)-5-formamido-4-imidazolecarboxamide <=> IMP. IMP + H2O <=> 1-(5'-Phosphoribosyl)-5-formamido-4-imidazolecarboxamide (R01127, EC 3.5.4.10). Catalysed by phosphoribosylaminoimidazolecarboxamide formyltransferase / IMP cyclohydrolase: B9W14_02240, B9W14_12700.

Reaction sequence 2 (genes listed for only part of it):
1. AMP => IMP. Reaction R00181. No gene is listed for this step.
2. IMP => Inosine. IMP + H2O <=> Inosine + Orthophosphate (R01126, EC 3.1.3.5). Catalysed by 5'/3'-nucleotidase: B9W14_01685; 2',3'-cyclic-nucleotide 2'-phosphodiesterase / 3'-nucleotidase / 5'-nucleotidase: B9W14_01815.
3. From the substrate of step 1: AMP => Adenosine. AMP + H2O <=> Adenosine + Orthophosphate (R00183, EC 3.1.3.5). Catalysed by 5'/3'-nucleotidase: B9W14_01685; 2',3'-cyclic-nucleotide 2'-phosphodiesterase / 3'-nucleotidase / 5'-nucleotidase: B9W14_01815.
4. Adenosine => Inosine. Adenosine + H2O <=> Inosine + Ammonia (R01560, EC 3.5.4.4). Catalysed by adenosine deaminase: B9W14_06280; purine-nucleoside/S-methyl-5'-thioadenosine phosphorylase / adenosine deaminase: B9W14_05245.
5. Inosine <=> Hypoxanthine. Inosine + Orthophosphate <=> Hypoxanthine + alpha-D-Ribose 1-phosphate (R01863, EC 2.4.2.1). Catalysed by purine-nucleoside phosphorylase: B9W14_22155; purine-nucleoside/S-methyl-5'-thioadenosine phosphorylase / adenosine deaminase: B9W14_05245; purine/pyrimidine-nucleoside phosphorylase: B9W14_14235.
6. Hypoxanthine => Xanthine. Hypoxanthine + NAD+ + H2O <=> Xanthine + NADH + H+ (R01768, EC 1.17.1.4). Catalysed by xanthine dehydrogenase FAD-binding subunit: B9W14_17370.
7. Xanthine => Urate. Xanthine + NAD+ + H2O <=> Urate + NADH + H+ (R02103, EC 1.17.1.4). Catalysed by xanthine dehydrogenase FAD-binding subunit: B9W14_17370.

Reaction sequence 3 (genes listed for only part of it):
1. IMP => Xanthosine 5'-phosphate. IMP + NAD+ + H2O <=> Xanthosine 5'-phosphate + NADH + H+ (R01130, EC 1.1.1.205). Catalysed by IMP dehydrogenase: B9W14_22025.
2. Xanthosine 5'-phosphate => GMP. ATP + Xanthosine 5'-phosphate + Ammonia <=> AMP + Diphosphate + GMP (R01230, EC 6.3.5.2). Catalysed by GMP synthase (glutamine-hydrolysing): B9W14_22020. Alternatively: ATP + Xanthosine 5'-phosphate + L-Glutamine + H2O <=> AMP + Diphosphate + GMP + L-Glutamate (R01231, EC 6.3.5.2). Catalysed by GMP synthase (glutamine-hydrolysing): B9W14_22020.
3. GMP <=> GDP. ATP + GMP <=> ADP + GDP (R00332, EC 2.7.4.8). Catalysed by guanylate kinase: B9W14_05325.
4. GDP <=> GTP. Reaction R00330. No gene is listed for this step.

Reaction sequence 4:
1. GMP => Guanosine. GMP + H2O <=> Guanosine + Orthophosphate (R01227, EC 3.1.3.5). Catalysed by 5'/3'-nucleotidase: B9W14_01685; 2',3'-cyclic-nucleotide 2'-phosphodiesterase / 3'-nucleotidase / 5'-nucleotidase: B9W14_01815.
2. Guanosine <=> Guanine. Guanosine + Orthophosphate <=> Guanine + alpha-D-Ribose 1-phosphate (R02147, EC 2.4.2.1). Catalysed by purine-nucleoside phosphorylase: B9W14_22155; purine-nucleoside/S-methyl-5'-thioadenosine phosphorylase / adenosine deaminase: B9W14_05245; purine/pyrimidine-nucleoside phosphorylase: B9W14_14235.
3. Guanine => Xanthine. Guanine + H2O <=> Xanthine + Ammonia (R01676, EC 3.5.4.3). Catalysed by guanine deaminase: B9W14_17430.
4. Xanthine => Urate. Reaction R02103 (B9W14_17370), as in step 7 of reaction sequence 2.

Reaction sequence 5 (genes listed for only part of it):
1. IMP => N6-(1,2-Dicarboxyethyl)-AMP. GTP + IMP + L-Aspartate <=> GDP + Orthophosphate + N6-(1,2-Dicarboxyethyl)-AMP (R01135, EC 6.3.4.4). Catalysed by adenylosuccinate synthase: B9W14_24370, B9W14_14565.
2. N6-(1,2-Dicarboxyethyl)-AMP => AMP. N6-(1,2-Dicarboxyethyl)-AMP <=> Fumarate + AMP (R01083, EC 4.3.2.2). Catalysed by adenylosuccinate lyase: B9W14_05770.
3. AMP <=> ADP. ATP + AMP <=> 2 ADP (R00127, EC 2.7.4.3). Catalysed by adenylate kinase: B9W14_23505.
4. ADP <=> ATP. Reaction R00331. No gene is listed for this step.

Further reactions:
  D-Ribose 5-phosphate => 5-Phospho-alpha-D-ribose 1-diphosphate. ATP + D-Ribose 5-phosphate <=> AMP + 5-Phospho-alpha-D-ribose 1-diphosphate (R01049, EC 2.7.6.1). Catalysed by ribose-phosphate pyrophosphokinase: B9W14_24015.
  1-(5'-Phosphoribosyl)-5-amino-4-imidazolecarboxamide <=> 5-Amino-4-imidazolecarboxyamide. 1-(5'-Phosphoribosyl)-5-amino-4-imidazolecarboxamide + Diphosphate <=> 5-Amino-4-imidazolecarboxyamide + 5-Phospho-alpha-D-ribose 1-diphosphate (R04378, EC 2.4.2.7). Catalysed by adenine phosphoribosyltransferase: B9W14_20725.
  Adenine => Hypoxanthine. Adenine + H2O <=> Hypoxanthine + Ammonia (R01244, EC 3.5.4.2). Catalysed by adenine deaminase: B9W14_17420.
  Hypoxanthine => IMP. IMP + Diphosphate <=> Hypoxanthine + 5-Phospho-alpha-D-ribose 1-diphosphate (R01132, EC 2.4.2.8). Catalysed by hypoxanthine phosphoribosyltransferase: B9W14_23895, B9W14_20830.
  Adenine <=> Deoxyadenosine. Deoxyadenosine + Orthophosphate <=> Adenine + 2-Deoxy-D-ribose 1-phosphate (R02557, EC 2.4.2.1). Catalysed by purine-nucleoside phosphorylase: B9W14_22155.
  dAMP <=> dADP. ATP + dAMP <=> ADP + dADP (R01547, EC 2.7.4.3). Catalysed by adenylate kinase: B9W14_23505.
  dAMP <=> Deoxyadenosine. dAMP + H2O <=> Deoxyadenosine + Orthophosphate (R02088, EC 3.1.3.5). Catalysed by 5'/3'-nucleotidase: B9W14_01685; 2',3'-cyclic-nucleotide 2'-phosphodiesterase / 3'-nucleotidase / 5'-nucleotidase: B9W14_01815.
  Deoxyadenosine => Deoxyinosine. Deoxyadenosine + H2O <=> Deoxyinosine + Ammonia (R02556, EC 3.5.4.4). Catalysed by adenosine deaminase: B9W14_06280.
  Deoxyinosine <=> Hypoxanthine. Deoxyinosine + Orthophosphate <=> Hypoxanthine + 2-Deoxy-D-ribose 1-phosphate (R02748, EC 2.4.2.1). Catalysed by purine-nucleoside phosphorylase: B9W14_22155.
  AMP <=> Adenine. AMP + Diphosphate <=> Adenine + 5-Phospho-alpha-D-ribose 1-diphosphate (R00190, EC 2.4.2.7). Catalysed by adenine phosphoribosyltransferase: B9W14_20725.
  Adenosine <=> Adenine. Adenosine + Orthophosphate <=> Adenine + alpha-D-Ribose 1-phosphate (R01561, EC 2.4.2.1). Catalysed by purine-nucleoside phosphorylase: B9W14_22155; purine-nucleoside/S-methyl-5'-thioadenosine phosphorylase / adenosine deaminase: B9W14_05245; purine/pyrimidine-nucleoside phosphorylase: B9W14_14235.
  Xanthine => Xanthosine 5'-phosphate. Xanthosine 5'-phosphate + Diphosphate <=> Xanthine + 5-Phospho-alpha-D-ribose 1-diphosphate (R02142, EC 2.4.2.22, 2.4.2.8). Catalysed by hypoxanthine phosphoribosyltransferase: B9W14_23895, B9W14_20830; xanthine phosphoribosyltransferase: B9W14_10685.
  Xanthosine 5'-phosphate => Xanthosine. Xanthosine 5'-phosphate + H2O <=> Xanthosine + Orthophosphate (R02719, EC 3.1.3.5). Catalysed by 5'/3'-nucleotidase: B9W14_01685; 2',3'-cyclic-nucleotide 2'-phosphodiesterase / 3'-nucleotidase / 5'-nucleotidase: B9W14_01815.
  Xanthosine <=> Xanthine. Xanthosine + Orthophosphate <=> Xanthine + alpha-D-Ribose 1-phosphate (R02297, EC 2.4.2.1). Catalysed by purine-nucleoside phosphorylase: B9W14_22155; purine/pyrimidine-nucleoside phosphorylase: B9W14_14235.
  Allantoate => (S)-Ureidoglycine. Allantoate + H2O <=> (S)-Ureidoglycine + Ammonia + CO2 (R02423, EC 3.5.3.9). Catalysed by allantoate deiminase: B9W14_19765.
  (S)-Ureidoglycine => (S)-Ureidoglycolate. (S)-Ureidoglycine + H2O <=> (S)-Ureidoglycolate + Ammonia (R05554, EC 3.5.3.26). Catalysed by (S)-ureidoglycine aminohydrolase: B9W14_19755.
  (S)-Ureidoglycolate => Oxalureate. (S)-Ureidoglycolate + NAD+ <=> Oxalureate + NADH + H+ (R02935, EC 1.1.1.350). Catalysed by ureidoglycolate dehydrogenase (NAD+): B9W14_19750.
  Carbamoyl phosphate => HCO3- + Ammonia. ATP + Ammonia + HCO3- <=> ADP + Carbamoyl phosphate + H2O (R00150, EC 2.7.2.2). Catalysed by carbamate kinase: B9W14_19725, B9W14_04640, B9W14_17335.
  (S)-Ureidoglycolate => Oxalureate. (S)-Ureidoglycolate + NADP+ <=> Oxalureate + NADPH + H+ (R02936, EC 1.1.1.154). Catalysed by ureidoglycolate dehydrogenase (NAD+): B9W14_19750.
  ADP => dADP. dADP + Thioredoxin disulfide + H2O <=> Thioredoxin + ADP (R02017, EC 1.17.4.1). Catalysed by ribonucleoside-diphosphate reductase alpha chain: B9W14_01475.
  ATP => ADP. ATP + H2O <=> ADP + Orthophosphate (R00086, EC 3.6.1.15). Catalysed by nucleoside-triphosphatase: B9W14_07345.
  ATP => 3',5'-Cyclic AMP. ATP <=> 3',5'-Cyclic AMP + Diphosphate (R00089, EC 4.6.1.1). Catalysed by adenylate cyclase, class 2: B9W14_00150.
  3',5'-Cyclic AMP => AMP. 3',5'-Cyclic AMP + H2O <=> AMP (R00191, EC 3.1.4.53). Catalysed by 3',5'-cyclic-AMP phosphodiesterase: B9W14_12855.
  ATP => dATP. ATP + Formate <=> dATP + CO2 + H2O (R11634, EC 1.1.98.6). Catalysed by ribonucleoside-triphosphate reductase (formate): B9W14_25125.
  Guanine => GMP. GMP + Diphosphate <=> Guanine + 5-Phospho-alpha-D-ribose 1-diphosphate (R01229, EC 2.4.2.22, 2.4.2.8). Catalysed by hypoxanthine phosphoribosyltransferase: B9W14_23895, B9W14_20830; xanthine phosphoribosyltransferase: B9W14_10685.
  GDP => dGDP. dGDP + Thioredoxin disulfide + H2O <=> GDP + Thioredoxin (R02019, EC 1.17.4.1). Catalysed by ribonucleoside-diphosphate reductase alpha chain: B9W14_01475.
  dGTP => dGMP. dGTP + H2O <=> dGMP + Diphosphate (R01855, EC 3.6.1.-). Catalysed by XTP/dITP diphosphohydrolase: B9W14_21900.
  dGMP <=> Deoxyguanosine. dGMP + H2O <=> Deoxyguanosine + Orthophosphate (R01968, EC 3.1.3.5). Catalysed by 5'/3'-nucleotidase: B9W14_01685; 2',3'-cyclic-nucleotide 2'-phosphodiesterase / 3'-nucleotidase / 5'-nucleotidase: B9W14_01815.
  dGMP <=> dGDP. ATP + dGMP <=> ADP + dGDP (R02090, EC 2.7.4.8). Catalysed by guanylate kinase: B9W14_05325.
  N6-Succino-2-amino-2'-deoxyadenylate => dZMP. N6-Succino-2-amino-2'-deoxyadenylate <=> dZMP + Fumarate (R12851, EC 4.3.2.2). Catalysed by adenylosuccinate lyase: B9W14_05770.
  dZMP => dZDP. dZMP + ATP <=> dZDP + ADP (R12852, EC 2.7.4.8). Catalysed by guanylate kinase: B9W14_05325.
  Deoxyguanosine <=> Guanine. Deoxyguanosine + Orthophosphate <=> Guanine + 2-Deoxy-D-ribose 1-phosphate (R01969, EC 2.4.2.1). Catalysed by purine-nucleoside phosphorylase: B9W14_22155.
  dGTP => Deoxyguanosine. dGTP + H2O <=> Deoxyguanosine + Triphosphate (R01856, EC 3.1.5.1). Catalysed by dGTPase: B9W14_02095.
  GTP => Guanosine 3'-diphosphate 5'-triphosphate. ATP + GTP <=> AMP + Guanosine 3'-diphosphate 5'-triphosphate (R00429, EC 2.7.6.5). Catalysed by GTP diphosphokinase / guanosine-3',5'-bis(diphosphate) 3'-diphosphatase: B9W14_20720; GTP pyrophosphokinase: B9W14_00120, B9W14_18220, B9W14_10190.
  Guanosine 3'-diphosphate 5'-triphosphate <=> Guanosine 3',5'-bis(diphosphate). Guanosine 3'-diphosphate 5'-triphosphate + H2O <=> Guanosine 3',5'-bis(diphosphate) + Orthophosphate (R03409, EC 3.6.1.11, 3.6.1.40). Catalysed by exopolyphosphatase / guanosine-5'-triphosphate,3'-diphosphate pyrophosphatase: B9W14_23190, B9W14_23195, B9W14_23205.
  Guanosine 3',5'-bis(diphosphate) <=> GDP. Guanosine 3',5'-bis(diphosphate) + H2O <=> GDP + Diphosphate (R00336, EC 3.1.7.2). Catalysed by GTP diphosphokinase / guanosine-3',5'-bis(diphosphate) 3'-diphosphatase: B9W14_20720.
  GTP => 3',5'-Cyclic GMP. GTP <=> 3',5'-Cyclic GMP + Diphosphate (R00434, EC 4.6.1.1). Catalysed by adenylate cyclase, class 2: B9W14_00150.
  GTP => dGTP. GTP + Formate <=> dGTP + CO2 + H2O (R11633, EC 1.1.98.6). Catalysed by ribonucleoside-triphosphate reductase (formate): B9W14_25125.
  ITP => IMP. ITP + H2O <=> IMP + Diphosphate (R00720, EC 3.6.1.66). Catalysed by XTP/dITP diphosphohydrolase: B9W14_21900.
  ADP-ribose => D-Ribose 5-phosphate. ADP-ribose + H2O <=> AMP + D-Ribose 5-phosphate (R01054, EC 3.6.1.13, 3.6.1.-). Catalysed by ADP-ribose diphosphatase: B9W14_19555, B9W14_04645.
  alpha-D-Ribose 1-phosphate <=> D-Ribose 5-phosphate (R01057, EC 5.4.2.2, 5.4.2.7). Catalysed by phosphoglucomutase: B9W14_20985; phosphopentomutase: B9W14_00645.
  XTP => Xanthosine 5'-phosphate. XTP + H2O <=> Xanthosine 5'-phosphate + Diphosphate (R02720, EC 3.6.1.66). Catalysed by XTP/dITP diphosphohydrolase: B9W14_21900.
  dITP => 2'-Deoxyinosine 5'-phosphate. dITP + H2O <=> 2'-Deoxyinosine 5'-phosphate + Diphosphate (R03531, EC 3.6.1.66). Catalysed by XTP/dITP diphosphohydrolase: B9W14_21900.
  2',3'-Cyclic AMP => 3'-AMP. 2',3'-Cyclic AMP + H2O <=> 3'-AMP (R03537, EC 3.1.4.16). Catalysed by 2',3'-cyclic-nucleotide 2'-phosphodiesterase / 3'-nucleotidase / 5'-nucleotidase: B9W14_01815.
  3'-AMP => Adenosine. 3'-AMP + H2O <=> Adenosine + Orthophosphate (R01562, EC 3.1.3.6). Catalysed by 5'/3'-nucleotidase: B9W14_01685; 2',3'-cyclic-nucleotide 2'-phosphodiesterase / 3'-nucleotidase / 5'-nucleotidase: B9W14_01815.
  2',3'-Cyclic GMP => Guanosine 3'-phosphate. 2',3'-Cyclic GMP + H2O <=> Guanosine 3'-phosphate (R05135, EC 3.1.4.16). Catalysed by 2',3'-cyclic-nucleotide 2'-phosphodiesterase / 3'-nucleotidase / 5'-nucleotidase: B9W14_01815.
  Guanosine 3'-phosphate => Guanosine. Guanosine 3'-phosphate + H2O <=> Guanosine + Orthophosphate (R02148, EC 3.1.3.6). Catalysed by 5'/3'-nucleotidase: B9W14_01685; 2',3'-cyclic-nucleotide 2'-phosphodiesterase / 3'-nucleotidase / 5'-nucleotidase: B9W14_01815.

This pathway is Purine metabolism - Clostridium drakei.
KEGG pathway cdrk00230
Class: Metabolism > Nucleotide metabolism

Modules complete in this genome:
  PRPP biosynthesis, ribose-5P => PRPP (M00005)
